Butanoate metabolism in Bacillus andreraoultii KW 12
Subsystem of AGORA2 Bacillus andreraoultii KW 12, a genome-scale metabolic model of Bacillus andreraoultii KW 12, version 2.01. It holds 4 reactions and 13 genes.

1. acyl-CoA dehydrogenase (butanoyl-CoA) (ACOAD1), EC 1.3.8.1
   crotonoyl-CoA(4-) + proton + Nicotinamide adenine dinucleotide - reduced <=> Butanoyl-CoA + Nicotinamide adenine dinucleotide  (cytosol)
   Genes: BN1078_RS10290 or BN1078_RS11825 or BN1078_RS06725 or BN1078_RS10305 or BN1078_RS06730 or BN1078_RS07835 or BN1078_RS09125 or BN1078_RS18535 or BN1078_RS14825
   MetaNetX MNXR410

2. R R butanediol dehydrogenase (BTDD_RR), EC 1.1.1.4
   R R 2 3 Butanediol + Nicotinamide adenine dinucleotide <=> (R)-Acetoin + proton + Nicotinamide adenine dinucleotide - reduced  (cytosol)
   Genes: BN1078_RS18935
   MetaNetX MNXR79587

3. acetoacetyl-CoA reductase reversible (PHPB2i)
   Acetoacetyl-CoA + proton + Nicotinamide adenine dinucleotide phosphate - reduced => (S)-3-hydroxybutanoyl-CoA(4-) + Nicotinamide adenine dinucleotide phosphate  (cytosol)
   Genes: BN1078_RS14885 or BN1078_RS04425 or BN1078_RS06720

4. (S,S)-Butane-2,3-diol:NAD+ oxidoreductase (SBTDOX), EC 1.1.1.76
   (S,S)-2,3-Butanediol + Nicotinamide adenine dinucleotide <=> (S)-Acetoin + proton + Nicotinamide adenine dinucleotide - reduced  (cytosol)
   Genes: BN1078_RS18935
   MetaNetX MNXR7182

Genes: BN1078_RS10290, BN1078_RS11825, BN1078_RS06725, BN1078_RS10305, BN1078_RS06730, BN1078_RS07835, BN1078_RS09125, BN1078_RS18535, BN1078_RS14825, BN1078_RS18935, BN1078_RS14885, BN1078_RS04425, BN1078_RS06720